MapMan bin: Cellular respiration > glycolysis > cytosolic glycolysis
Species: Calamus simplicifolius
Database: MapMan bin assignment (PLAZA 5.0)
Identifier: 2.1.1
Parent bin: Cellular respiration > glycolysis
Child terms with annotated genes: Cellular respiration > glycolysis > cytosolic glycolysis > phosphofructokinase activities (13); Cellular respiration > glycolysis > cytosolic glycolysis > fructose-bisphosphate aldolase (FBA) (4); Cellular respiration > glycolysis > cytosolic glycolysis > triose-phosphate isomerase (1); Cellular respiration > glycolysis > cytosolic glycolysis > glyceraldehyde 3-phosphate dehydrogenase activities (2); Cellular respiration > glycolysis > cytosolic glycolysis > phosphoglycerate kinase (2); Cellular respiration > glycolysis > cytosolic glycolysis > phosphoglycerate mutase (2); Cellular respiration > glycolysis > cytosolic glycolysis > pyruvate kinase (7)

Cellular respiration > glycolysis > cytosolic glycolysis > phosphofructokinase activities (13):
CALSI_Maker00000336, CALSI_Maker00003609, CALSI_Maker00009774, CALSI_Maker00010739, CALSI_Maker00012062, CALSI_Maker00012219, CALSI_Maker00012239, CALSI_Maker00017201, CALSI_Maker00017426, CALSI_Maker00028512, CALSI_Maker00036370, CALSI_Maker00037985, CALSI_Maker00038000

Cellular respiration > glycolysis > cytosolic glycolysis > fructose-bisphosphate aldolase (FBA) (4):
CALSI_Maker00014596, CALSI_Maker00045451, CALSI_Maker00032582, CALSI_Maker00035265

Cellular respiration > glycolysis > cytosolic glycolysis > triose-phosphate isomerase (1):
CALSI_Maker00047782

Cellular respiration > glycolysis > cytosolic glycolysis > glyceraldehyde 3-phosphate dehydrogenase activities (2):
CALSI_Maker00017092, CALSI_Maker00049880

Cellular respiration > glycolysis > cytosolic glycolysis > phosphoglycerate kinase (2):
CALSI_Maker00003633 CALSI_Maker00040387

Cellular respiration > glycolysis > cytosolic glycolysis > phosphoglycerate mutase (2):
CALSI_Maker00035086 CALSI_Maker00000687

Cellular respiration > glycolysis > cytosolic glycolysis > pyruvate kinase (7):
CALSI_Maker00042312 CALSI_Maker00043547 CALSI_Maker00029511 CALSI_Maker00010358 CALSI_Maker00026874 CALSI_Maker00041830 CALSI_Maker00050704
